N-acetylneuraminate metabolism in Parasedimentitalea huanghaiensis

Class: Amino-sugar metabolism. Proteins placed by automatic annotation (unreviewed entries).

Member: N-acylneuraminate cytidylyltransferase (EC 2.7.7.43). Genes: GO984_22150 (A0A6L6WRF7)
  an N-acylneuraminate + CTP = a CMP-N-acyl-beta-neuraminate + diphosphate [RHEA:11344]
